A KEGG organism pathway
Organism: Basilea psittacipulmonis (Prokaryotes > Bacteria > Betaproteobacteria > Basilea)
The steps and any description are KEGG's general ones. This genome's genes are matched to them by orthology.

Reaction sequence 1 (genes listed for only part of it):
1) D-Glyceraldehyde 3-phosphate + Pyruvate <=> 1-Deoxy-D-xylulose 5-phosphate. Pyruvate + D-Glyceraldehyde 3-phosphate <=> 1-Deoxy-D-xylulose 5-phosphate + CO2 (R05636, EC 2.2.1.7). Catalysed by 1-deoxy-D-xylulose-5-phosphate synthase: IX83_03710.
2) 1-Deoxy-D-xylulose 5-phosphate => 2-C-Methyl-D-erythritol 4-phosphate. 2-C-Methyl-D-erythritol 4-phosphate + NADP+ <=> 1-Deoxy-D-xylulose 5-phosphate + NADPH + H+ (R05688, EC 1.1.1.267). Catalysed by 1-deoxy-D-xylulose-5-phosphate reductoisomerase: IX83_04330.
3) 2-C-Methyl-D-erythritol 4-phosphate => 4-(Cytidine 5'-diphospho)-2-C-methyl-D-erythritol. 2-C-Methyl-D-erythritol 4-phosphate + CTP <=> 4-(Cytidine 5'-diphospho)-2-C-methyl-D-erythritol + Diphosphate (R05633, EC 2.7.7.60). Catalysed by 2-C-methyl-D-erythritol 4-phosphate cytidylyltransferase: IX83_07675.
4) 4-(Cytidine 5'-diphospho)-2-C-methyl-D-erythritol => 2-Phospho-4-(cytidine 5'-diphospho)-2-C-methyl-D-erythritol. 4-(Cytidine 5'-diphospho)-2-C-methyl-D-erythritol + ATP <=> 2-Phospho-4-(cytidine 5'-diphospho)-2-C-methyl-D-erythritol + ADP (R05634, EC 2.7.1.148). Catalysed by 4-diphosphocytidyl-2-C-methyl-D-erythritol kinase: IX83_03365.
5) 2-Phospho-4-(cytidine 5'-diphospho)-2-C-methyl-D-erythritol => 2-C-Methyl-D-erythritol 2,4-cyclodiphosphate. 2-Phospho-4-(cytidine 5'-diphospho)-2-C-methyl-D-erythritol <=> 2-C-Methyl-D-erythritol 2,4-cyclodiphosphate + CMP (R05637, EC 4.6.1.12). Catalysed by 2-C-methyl-D-erythritol 2,4-cyclodiphosphate synthase: IX83_07690.
6) 2-C-Methyl-D-erythritol 2,4-cyclodiphosphate => 1-Hydroxy-2-methyl-2-butenyl 4-diphosphate. 2-C-Methyl-D-erythritol 2,4-cyclodiphosphate + 2 Reduced ferredoxin <=> 1-Hydroxy-2-methyl-2-butenyl 4-diphosphate + H2O + 2 Oxidized ferredoxin (R08689, EC 1.17.7.1). Catalysed by (E)-4-hydroxy-3-methylbut-2-enyl-diphosphate synthase: ispG (IX83_04495). Alternatively: 1-Hydroxy-2-methyl-2-butenyl 4-diphosphate + H2O + Oxidized flavodoxin <=> 2-C-Methyl-D-erythritol 2,4-cyclodiphosphate + Reduced flavodoxin (R10859, EC 1.17.7.3). Catalysed by (E)-4-hydroxy-3-methylbut-2-enyl-diphosphate synthase: ispG.
7) 1-Hydroxy-2-methyl-2-butenyl 4-diphosphate => Isopentenyl diphosphate. 1-Hydroxy-2-methyl-2-butenyl 4-diphosphate + 2 Reduced ferredoxin + 2 H+ <=> Isopentenyl diphosphate + 2 Oxidized ferredoxin + H2O (R05884, EC 1.17.7.4). Catalysed by 4-hydroxy-3-methylbut-2-en-1-yl diphosphate reductase: ispH (IX83_05430).
8) Isopentenyl diphosphate <=> Dimethylallyl diphosphate. Reaction R01123. No gene is listed for this step.

Reaction sequence 2 (genes listed for only part of it):
1) Dimethylallyl diphosphate + Isopentenyl diphosphate => Geranyl diphosphate. Dimethylallyl diphosphate + Isopentenyl diphosphate <=> Diphosphate + Geranyl diphosphate (R01658, EC 2.5.1.1). Catalysed by farnesyl diphosphate synthase: IX83_03705.
2) Geranyl diphosphate + Isopentenyl diphosphate => trans,trans-Farnesyl diphosphate. Geranyl diphosphate + Isopentenyl diphosphate <=> Diphosphate + trans,trans-Farnesyl diphosphate (R02003, EC 2.5.1.10). Catalysed by farnesyl diphosphate synthase: IX83_03705.
3) trans,trans-Farnesyl diphosphate + Isopentenyl diphosphate => Geranylgeranyl diphosphate. Reaction R02061. No gene is listed for this step.

Further reactions:
  trans-Anhydromevalonate 5-phosphate => Isopentenyl phosphate. trans-Anhydromevalonate 5-phosphate <=> Isopentenyl phosphate + CO2 (R12895, EC 4.1.1.126). Catalysed by flavin prenyltransferase: IX83_00895.
  1-Hydroxy-2-methyl-2-butenyl 4-diphosphate => Dimethylallyl diphosphate. Dimethylallyl diphosphate + 2 Oxidized ferredoxin + H2O <=> 1-Hydroxy-2-methyl-2-butenyl 4-diphosphate + 2 Reduced ferredoxin + 2 H+ (R08210, EC 1.17.7.4). Catalysed by 4-hydroxy-3-methylbut-2-en-1-yl diphosphate reductase: ispH.
  trans,trans-Farnesyl diphosphate => di-trans,poly-cis-Undecaprenyl diphosphate. trans,trans-Farnesyl diphosphate + 8 Isopentenyl diphosphate <=> di-trans,poly-cis-Undecaprenyl diphosphate + 8 Diphosphate (R06447, EC 2.5.1.31). Catalysed by undecaprenyl diphosphate synthase: IX83_04320.
  trans,trans-Farnesyl diphosphate => all-trans-Octaprenyl diphosphate. trans,trans-Farnesyl diphosphate + 5 Isopentenyl diphosphate <=> all-trans-Octaprenyl diphosphate + 5 Diphosphate (R09248, EC 2.5.1.90). Catalysed by octaprenyl-diphosphate synthase: IX83_02095.

Name of this pathway: Terpenoid backbone biosynthesis - Basilea psittacipulmonis
KEGG pathway bpsi00900
Class: Metabolism > Metabolism of terpenoids and polyketides

Terpenoids, also known as isoprenoids, are a large class of natural products consisting of isoprene (C5) units. There are two biosynthetic pathways, the mevalonate pathway and the non-mevalonate pathway or the MEP/DOXP pathway, for the terpenoid building blocks: isopentenyl diphosphate (IPP) and dimethylallyl diphosphate (DMAPP). The action of prenyltransferases then generates higher-order building blocks: geranyl diphosphate (GPP), farsenyl diphosphate (FPP), and geranylgeranyl diphosphate (GGPP), which are the precursors of monoterpenoids (C10), sesquiterpenoids (C15), and diterpenoids (C20), respectively. Condensation of these building blocks gives rise to the precursors of sterols (C30) and carotenoids (C40). The MEP/DOXP pathway is absent in higher animals and fungi, but in green plants the MEP/DOXP and mevalonate pathways co-exist in separate cellular compartments. The MEP/DOXP pathway, operating in the plastids, is responsible for the formation of essential oil monoterpenes and linalyl acetate, some sesquiterpenes, diterpenes, and carotenoids and phytol. The mevalonate pathway, operating in the cytosol, gives rise to triterpenes, sterols, and most sesquiterpenes.
